Organism: Pseudomonas silesiensis. Proteins placed by automatic annotation (unreviewed entries).

Member: enoyl-[acyl-carrier-protein] reductase (NADH) (EC 1.3.1.9). Genes: PMA3_15415 (A0A191YUI8)
  a 2,3-saturated acyl-[ACP] + NAD(+) = a (2E)-enoyl-[ACP] + NADH + H(+) [RHEA:10240]
Member: 3-hydroxyacyl-[acyl-carrier-protein] dehydratase (EC 4.2.1.59); trans-2-decenoyl-[acyl-carrier-protein] isomerase (EC 5.3.3.14). Genes: fabA (PMA3_05975, A0A191YPN7)
  a (3R)-hydroxyacyl-[ACP] = a (2E)-enoyl-[ACP] + H2O [RHEA:13097]
  (3R)-hydroxydecanoyl-[ACP] = (2E)-decenoyl-[ACP] + H2O [RHEA:41860]
  (2E)-decenoyl-[ACP] = (3Z)-decenoyl-[ACP] [RHEA:23568]
Member: 3-oxoacyl-[acyl-carrier-protein] reductase (EC 1.1.1.100). Genes: fabG (PMA3_06250, A0A191YPT9)
  a (3R)-hydroxyacyl-[ACP] + NADP(+) = a 3-oxoacyl-[ACP] + NADPH + H(+) [RHEA:17397]
Member: beta-ketoacyl-[acyl-carrier-protein] synthase I (EC 2.3.1.41). Genes: PMA3_05970 (A0A191YPD5)
  a fatty acyl-[ACP] + malonyl-[ACP] + H(+) = a 3-oxoacyl-[ACP] + holo-[ACP] + CO2 [RHEA:22836]
  (3Z)-decenoyl-[ACP] + malonyl-[ACP] + H(+) = 3-oxo-(5Z)-dodecenoyl-[ACP] + holo-[ACP] + CO2 [RHEA:54940]
Member: beta-ketoacyl-[acyl-carrier-protein] synthase I (EC 2.3.1.41); beta-ketoacyl-[acyl-carrier-protein] synthase II (EC 2.3.1.179). Genes: PMA3_06260 (A0A191YPG9), PMA3_20815 (A0A191YX53)
  a fatty acyl-[ACP] + malonyl-[ACP] + H(+) = a 3-oxoacyl-[ACP] + holo-[ACP] + CO2 [RHEA:22836]
  (9Z)-hexadecenoyl-[ACP] + malonyl-[ACP] + H(+) = 3-oxo-(11Z)-octadecenoyl-[ACP] + holo-[ACP] + CO2 [RHEA:55040]
Other members. Genes: PMA3_01590 (A0A191YMB5), PMA3_01605 (A0A191YMG4), PMA3_02565 (A0A191YN01), acpP (PMA3_06255, A0A191YPU4)

Pathway: fatty acid biosynthesis (lipid metabolism) in Pseudomonas silesiensis.
